One subsystem of PlantCoreMetabolism v2.0.0 (sshameer/Vallarino_et_al_2021), a genome-scale metabolic model of Solanum lycopersicum: 3 reactions and 17 genes.

reaction | equation | compartment | EC | gene rule | PMID
CATAL-RXN:Catalase | 2 HYDROGEN-PEROXIDE -> OXYGEN-MOLECULE + 2 H2O | peroxisome | 1.11.1.6 | CAT2 or Solyc01g100630_._2 or cat1 or Solyc01g099420_._2 or LOC101259333 or Solyc01g100640_._3 | -
SUPEROX-DISMUT-RXN:Superoxide dismutase | 2 H+ + 2 SUPER-OXIDE -> HYDROGEN-PEROXIDE + OXYGEN-MOLECULE | plastid | 1.15.1.1 | LOC101244124 or LOC101256386 or LOC101248277 or FESOD or SODCP.2 or Solyc01g102380_._4 or Solyc06g048420_._2 or SODCC.1 or LOC101256231 or LOC101264296 or LOC101243830 | -
SUPEROX-DISMUT-RXN:Superoxide dismutase | 2 H+ + 2 SUPER-OXIDE -> OXYGEN-MOLECULE + HYDROGEN-PEROXIDE | cytoplasm | 1.15.1.1 | LOC101244124 or LOC101256386 or LOC101248277 or FESOD or SODCP.2 or Solyc01g102380_._4 or Solyc06g048420_._2 or SODCC.1 or LOC101256231 or LOC101264296 or LOC101243830 | -

Subsystem: removalofsuperoxideradicals